Organism: Salicibibacter kimchii. Proteins placed by automatic annotation (unreviewed entries).

Sub-pathway: IMP from hypoxanthine
Step 1 of 1: hypoxanthine phosphoribosyltransferase (EC 2.4.2.8). Genes: hpt (DT065_11645, A0A345C081)
  GMP + diphosphate = guanine + 5-phospho-alpha-D-ribose 1-diphosphate [RHEA:25424]
  IMP + diphosphate = hypoxanthine + 5-phospho-alpha-D-ribose 1-diphosphate [RHEA:17973]

Pathway: IMP biosynthesis via salvage pathway (purine metabolism) in Salicibibacter kimchii.
